A KEGG organism pathway
Organism: Thioalkalivibrio sp. K90mix (Prokaryotes > Bacteria > other Gammaproteobacteria > Thioalkalivibrio)
The steps and any description are KEGG's general ones. This genome's genes are matched to them by orthology.

## Reactions
[Dihydrolipoyllysine-residue succinyltransferase] S-glutaryldihydrolipoyllysine => Glutaryl-CoA. Glutaryl-CoA + Enzyme N6-(dihydrolipoyl)lysine <=> CoA + [Dihydrolipoyllysine-residue succinyltransferase] S-glutaryldihydrolipoyllysine (R02571, EC 2.3.1.61). Catalysed by 2-oxoglutarate dehydrogenase E2 component (dihydrolipoamide succinyltransferase): TK90_0098.
Enzyme N6-(dihydrolipoyl)lysine => Enzyme N6-(lipoyl)lysine. Enzyme N6-(dihydrolipoyl)lysine + NAD+ <=> Enzyme N6-(lipoyl)lysine + NADH + H+ (R07618, EC 1.8.1.4). Catalysed by dihydrolipoyl dehydrogenase: TK90_0353, TK90_0550.
D-Lysine <=> 6-Amino-2-oxohexanoate. D-Lysine + 2-Oxo acid <=> 6-Amino-2-oxohexanoate + D-Amino acid (R02851, EC 2.6.1.21). Catalysed by D-alanine transaminase: TK90_1969.

This pathway is Lysine degradation - Thioalkalivibrio sp. K90mix.
KEGG pathway tkm00310
Class: Metabolism > Amino acid metabolism
